Various types of N-glycan biosynthesis in Bipolaris sorokiniana
Subsystem of Bipolaris sorokiniana Step 82 post secure gene annotations (JorgeAEP/JorgeEspejel_MasterThesis), a genome-scale metabolic model of Bipolaris sorokiniana. It holds 14 reactions and 24 genes.

- N-Acetyl-D-glucosaminyldiphosphodolichol (G00001) + UDP-N-acetyl-alpha-D-glucosamine ⇌ N,N'-Chitobiosyldiphosphodolichol + UDP in the cytosol. R05970 (EC 2.4.1.141), encoded by XP_007695361.1 or XP_007704248.1. Included by getKEGGModelForOrganism (using HMMs)
- N,N'-Chitobiosyldiphosphodolichol + GDP-mannose ⇌ (GlcNAc)2(Man)1(PP-Dol)1 + GDP in the cytosol. R05972 (EC 2.4.1.142), encoded by XP_007700600.1. Included by getKEGGModelForOrganism (using HMMs)
- (GlcNAc)2(Man)1(PP-Dol)1 + GDP-mannose ⇌ (GlcNAc)2(Man)2(PP-Dol)1 + GDP in the cytosol. R05973_c (EC 2.4.1.132), encoded by XP_007694317.1. Included by getKEGGModelForOrganism (using HMMs)
- (GlcNAc)2(Man)2(PP-Dol)1 + GDP-mannose ⇌ (GlcNAc)2(Man)3(PP-Dol)1 + GDP in the cytosol. GDP-D-mannose:D-Man-alpha-(1->3)-D-Man-beta-(1->4)-D-GlcNAc-beta-(1->4)-D-GlcNAc-diphosphodolichol alpha-6-mannosyltransferase (EC 2.4.1.257), encoded by XP_007694317.1. Included by getKEGGModelForOrganism (using HMMs)
- (GlcNAc)2(Man)3(PP-Dol)1 + GDP-mannose ⇌ (GlcNAc)2(Man)4(PP-Dol)1 + GDP in the cytosol. GDP-mannose:glycolipid 1,2-alpha-D-mannosyltransferase (EC 2.4.1.131), encoded by XP_007704341.1. Included by getKEGGModelForOrganism (using HMMs)
- (GlcNAc)2(Man)4(PP-Dol)1 + GDP-mannose ⇌ (GlcNAc)2(Man)5(PP-Dol)1 + GDP in the cytosol. GDP-mannose:glycolipid 1,2-alpha-D-mannosyltransferase (EC 2.4.1.131), encoded by XP_007704341.1. Included by getKEGGModelForOrganism (using HMMs)
- (GlcNAc)2(Man)5(PP-Dol)1 + Dolichyl phosphate D-mannose ⇌ (GlcNAc)2(Man)6(PP-Dol)1 + Dolichyl phosphate in the cytosol. R06258_c (EC 2.4.1.258), encoded by XP_007694361.1. Included by getKEGGModelForOrganism (using HMMs)
- (GlcNAc)2(Man)7(PP-Dol)1 + Dolichyl phosphate D-mannose ⇌ (GlcNAc)2(Man)8(PP-Dol)1 + Dolichyl phosphate in the cytosol. R06260 (EC 2.4.1.260), encoded by XP_007701510.1. Included by getKEGGModelForOrganism (using HMMs)
- (GlcNAc)2(Man)8(PP-Dol)1 + Dolichyl phosphate D-mannose ⇌ (GlcNAc)2(Man)9(PP-Dol)1 + Dolichyl phosphate in the cytosol. R06261_c (EC 2.4.1.261), encoded by XP_007697800.1. Included by getKEGGModelForOrganism (using HMMs)
- Protein asparagine + (Glc)3(GlcNAc)2(Man)9(PP-Dol)1 ⇌ Dolichyl diphosphate + (Glc)3(GlcNAc)2(Man)9(Asn)1 in the cytosol. R05976_c (EC 2.4.99.18), encoded by XP_007701210.1 or COCSADRAFT_188658 or COCSADRAFT_115131 or COCSADRAFT_93026 or COCSADRAFT_113278 or COCSADRAFT_301998. Included by getKEGGModelForOrganism (using HMMs)
- H2O + (GlcNAc)2(Man)9(Asn)1 ⇌ D-Mannose + (GlcNAc)2(Man)8(Asn)1 in the cytosol. alpha 1,2-mannosyloligosaccharide alpha-D-mannohydrolase (EC 3.2.1.209), encoded by XP_007702133.1. Included by getKEGGModelForOrganism (using HMMs)
- 3 H2O + (GlcNAc)2(Man)8(Asn)1 ⇌ 3 D-Mannose + (GlcNAc)2(Man)5(Asn)1 in the cytosol. R12479 (EC 3.2.1.113), encoded by XP_007696335.1 or XP_007700553.1 or XP_007696196.1 or XP_007699094.1 or XP_007702936.1 or XP_007702133.1 or XP_007703859.1. Included by getKEGGModelForOrganism (using HMMs)
- (GlcNAc)2(Man)8(Asn)1 + GDP-mannose ⇌ (GlcNAc)2(Man)9(Asn)1 + GDP in the cytosol. R08599 (EC 2.4.1.232), encoded by XP_007703589.1. Included by getKEGGModelForOrganism (using HMMs)
- H2O + G05477 ⇌ N-Acetyl-D-glucosamine + G10920 in the cytosol. R11317 (EC 3.2.1.52), encoded by XP_007695599.1 or XP_007700591.1. Included by getKEGGModelForOrganism (using HMMs)